Prephenate biosynthesis in Paenibacillus protaetiae

Class: Metabolic intermediate biosynthesis. Proteins placed by automatic annotation (unreviewed entries).

Sub-pathway: prephenate from chorismate
Step 1 of 1: chorismate mutase (EC 5.4.99.5). Genes: aroH (ET464_06860, A0A4P6F6X9)
  chorismate = prephenate [RHEA:13897]
